Dimethylallyl diphosphate biosynthesis in Acinetobacter colistiniresistens

Class: Isoprenoid biosynthesis. Proteins placed by automatic annotation (unreviewed entries).

Sub-pathway: dimethylallyl diphosphate from (2E)-4-hydroxy-3-methylbutenyl diphosphate
Step 1 of 1: 4-hydroxy-3-methylbut-2-enyl diphosphate reductase (EC 1.17.7.4). Genes: ispH (F889_03123, N9PI21)
  isopentenyl diphosphate + 2 oxidized [2Fe-2S]-[ferredoxin] + H2O = (2E)-4-hydroxy-3-methylbut-2-enyl diphosphate + 2 reduced [2Fe-2S]-[ferredoxin] + 2 H(+) [RHEA:24488]
  dimethylallyl diphosphate + 2 oxidized [2Fe-2S]-[ferredoxin] + H2O = (2E)-4-hydroxy-3-methylbut-2-enyl diphosphate + 2 reduced [2Fe-2S]-[ferredoxin] + 2 H(+) [RHEA:24825]
